MapMan bin: Protein translocation > endoplasmic reticulum > co-translational insertion system
Species: Chlamydomonas reinhardtii
Database: MapMan bin assignment (PLAZA 5.0)
Identifier: 23.3.1
Parent bin: Protein translocation > endoplasmic reticulum
Child terms with annotated genes: Protein translocation > endoplasmic reticulum > co-translational insertion system > SRP (signal recognition particle) complex (6); Protein translocation > endoplasmic reticulum > co-translational insertion system > SRP (signal recognition particle) receptor complex (2); Protein translocation > endoplasmic reticulum > co-translational insertion system > Sec61 subcomplex (3); Protein translocation > endoplasmic reticulum > co-translational insertion system > accessory component Sec62 (1); Protein translocation > endoplasmic reticulum > co-translational insertion system > accessory component Sec63 (1); Protein translocation > endoplasmic reticulum > co-translational insertion system > accessory component TPR7 (1)

Protein translocation > endoplasmic reticulum > co-translational insertion system > SRP (signal recognition particle) complex (6):
- CHLRE_01g031200v5 (uncharacterized protein)
- CHLRE_13g569200v5 (uncharacterized protein)
- CHLRE_03g182500v5 (uncharacterized protein)
- CHLRE_12g546250v5 (uncharacterized protein)
- CHLRE_02g095070v5 (uncharacterized protein)
- CHLRE_06g267100v5 (uncharacterized protein)

Protein translocation > endoplasmic reticulum > co-translational insertion system > SRP (signal recognition particle) receptor complex (2):
CHLRE_16g683950v5 CHLRE_17g718350v5

Protein translocation > endoplasmic reticulum > co-translational insertion system > Sec61 subcomplex (3):
CHLRE_03g171350v5 CHLRE_07g318450v5 CHLRE_16g680230v5

Protein translocation > endoplasmic reticulum > co-translational insertion system > accessory component Sec62 (1):
- CHLRE_02g084050v5 (uncharacterized protein)

Protein translocation > endoplasmic reticulum > co-translational insertion system > accessory component Sec63 (1):
- CHLRE_16g657850v5 (uncharacterized protein)

Protein translocation > endoplasmic reticulum > co-translational insertion system > accessory component TPR7 (1):
- CHLRE_02g092550v5 (uncharacterized protein)
